Organism: Erigeron canadensis
Source: MapMan bin assignment (PLAZA 5.0)

Genes assigned to this bin (1):
- ECA234G1172

MapMan bin: Cytoskeleton organisation > microtubular network > microtubule Tubulin heterodimer formation > Augmin gamma-Tubulin Ring Complex recruiting complex > component AUG8
Identifier: 20.1.2.2.8
Parent bin: Cytoskeleton organisation > microtubular network > microtubule Tubulin heterodimer formation > Augmin gamma-Tubulin Ring Complex recruiting complex
